Organism: Sequoiadendron giganteum
Source: MapMan bin assignment (PLAZA 5.0)

Molybdenum cofactor biosynthesis (7):
SEGI_23870, SEGI_13887, SEGI_15101, SEGI_40145, SEGI_06051, SEGI_00915, SEGI_02371

FMN/FAD biosynthesis (12):
SEGI_40912, SEGI_15354, SEGI_26411, SEGI_10217, SEGI_29409, SEGI_13713, SEGI_16261, SEGI_14169, SEGI_33759, SEGI_14412, SEGI_25574, SEGI_27919

Iron-sulfur cluster assembly machinery (41):
SEGI_00370 SEGI_01464 SEGI_02248 SEGI_06006 SEGI_07604 SEGI_08239 SEGI_09582 SEGI_09827 SEGI_09923 SEGI_10844 SEGI_13135 SEGI_15698 SEGI_15851 SEGI_16896 SEGI_16917 SEGI_17633 SEGI_18085 SEGI_19154 SEGI_19284 SEGI_19957 SEGI_23700 SEGI_24908 SEGI_25149 SEGI_25839 SEGI_26177
SEGI_26537 SEGI_30484 SEGI_31184 SEGI_32675 SEGI_33222 SEGI_34662 SEGI_35309 SEGI_35536 SEGI_36821 SEGI_37806 SEGI_38161 SEGI_38970 SEGI_39802 SEGI_39818 SEGI_40271 SEGI_41013

Tetrapyrrol biosynthesis (21):
SEGI_08587, SEGI_17269, SEGI_02514, SEGI_17449, SEGI_21138, SEGI_02284, SEGI_40608, SEGI_23261, SEGI_25012, SEGI_28664, SEGI_21965, SEGI_39535, SEGI_06622, SEGI_07753, SEGI_33988, SEGI_24059, SEGI_30429, SEGI_19091, SEGI_01300, SEGI_10447, SEGI_02394

Chlorophyll (43):
SEGI_00830, SEGI_00888, SEGI_01267, SEGI_01401, SEGI_03824, SEGI_06704, SEGI_09547, SEGI_10909, SEGI_11298, SEGI_12194, SEGI_12770, SEGI_13865, SEGI_14472, SEGI_15049, SEGI_16713, SEGI_17532, SEGI_19097, SEGI_20028, SEGI_20131, SEGI_20295, SEGI_22632, SEGI_24057, SEGI_24082, SEGI_24472, SEGI_24623,
SEGI_29193, SEGI_29631, SEGI_30165, SEGI_32230, SEGI_32742, SEGI_32767, SEGI_33809, SEGI_36005, SEGI_36405, SEGI_36451, SEGI_36485, SEGI_36532, SEGI_37680, SEGI_37688, SEGI_38330, SEGI_38535, SEGI_40005, SEGI_40201

Phylloquinone biosynthesis (14):
SEGI_27375, SEGI_34733, SEGI_10060, SEGI_41327, SEGI_27806, SEGI_10147, SEGI_02095, SEGI_14902, SEGI_05295, SEGI_15059, SEGI_18260, SEGI_11782, SEGI_02517, SEGI_15165

Lipoic acid biosynthesis (3):
SEGI_03744, SEGI_06323, SEGI_19742

Thiamine pyrophosphate biosynthesis (5):
SEGI_00443, SEGI_10498, SEGI_14482, SEGI_16383, SEGI_39672

S-adenosyl methionine (SAM) cycle (8):
SEGI_02067, SEGI_12597, SEGI_17927, SEGI_18680, SEGI_19213, SEGI_27892, SEGI_34472, SEGI_39059

A biosynthesis (15):
SEGI_26814, SEGI_37374, SEGI_25526, SEGI_03397, SEGI_13628, SEGI_30417, SEGI_32468, SEGI_05441, SEGI_21029, SEGI_10597, SEGI_07670, SEGI_12250, SEGI_32261, SEGI_21771, SEGI_21906

Tetrahydrofolate (24):
SEGI_00035, SEGI_02343, SEGI_02550, SEGI_04122, SEGI_09372, SEGI_09851, SEGI_10926, SEGI_12007, SEGI_13550, SEGI_14746, SEGI_17096, SEGI_20276, SEGI_21326, SEGI_24015, SEGI_24025, SEGI_24696, SEGI_28399, SEGI_28465, SEGI_33237, SEGI_34163, SEGI_35565, SEGI_36500, SEGI_36548, SEGI_40730

Biotin biosynthesis (6):
SEGI_02892, SEGI_13253, SEGI_23386, SEGI_32939, SEGI_33461, SEGI_35821

Pyridoxalphosphate biosynthesis (3):
SEGI_01535, SEGI_23797, SEGI_15740

Prenylquinone biosynthesis (18):
SEGI_01339 SEGI_01423 SEGI_05697 SEGI_11824 SEGI_18928 SEGI_19125 SEGI_20252 SEGI_21332 SEGI_23122 SEGI_29356 SEGI_29941 SEGI_30445 SEGI_31034 SEGI_32471 SEGI_33686 SEGI_34543 SEGI_35699 SEGI_36509

NAD/NADP biosynthesis (15):
SEGI_23840 SEGI_14789 SEGI_40434 SEGI_31460 SEGI_32042 SEGI_37983 SEGI_17828 SEGI_29401 SEGI_39802 SEGI_31825 SEGI_30695 SEGI_01519 SEGI_22417 SEGI_19957 SEGI_07299

MapMan bin: Coenzyme metabolism
Identifier: 7
Child terms with annotated genes: Coenzyme metabolism > molybdenum cofactor biosynthesis (7); Coenzyme metabolism > FMN/FAD biosynthesis (12); Coenzyme metabolism > iron-sulfur cluster assembly machinery (41); Coenzyme metabolism > tetrapyrrol biosynthesis (21); Coenzyme metabolism > chlorophyll metabolism (43); Coenzyme metabolism > phylloquinone biosynthesis (14); Coenzyme metabolism > lipoic acid biosynthesis (3); Coenzyme metabolism > thiamine pyrophosphate biosynthesis (5); Coenzyme metabolism > S-adenosyl methionine (SAM) cycle (8); Coenzyme metabolism > coenzyme A biosynthesis (15); Coenzyme metabolism > tetrahydrofolate metabolism (24); Coenzyme metabolism > biotin biosynthesis (6); Coenzyme metabolism > pyridoxalphosphate biosynthesis (3); Coenzyme metabolism > prenylquinone biosynthesis (18); Coenzyme metabolism > NAD/NADP biosynthesis (15)
